# Pyruvate metabolism - Pseudomonas protegens Pf-5
KEGG pathway pfl00620
Organism: Pseudomonas protegens Pf-5 (Prokaryotes > Bacteria > other Gammaproteobacteria > Pseudomonas)
Projected from a reference pathway through KEGG orthologs, so not all of it need apply to this organism.
Class: Metabolism > Carbohydrate metabolism

Pyruvate oxidation, pyruvate => acetyl-CoA (module M00307, complete in this genome):
Step 1: Pyruvate + Thiamin diphosphate => 2-(alpha-Hydroxyethyl)thiamine diphosphate. Pyruvate + Thiamin diphosphate <=> 2-(alpha-Hydroxyethyl)thiamine diphosphate + CO2 (R00014, EC 1.2.4.1). Catalysed by pyruvate dehydrogenase E1 component: aceE_1 (PFL_3977), aceE_2 (PFL_0509).
Step 2: 2-(alpha-Hydroxyethyl)thiamine diphosphate + Enzyme N6-(lipoyl)lysine <=> [Dihydrolipoyllysine-residue acetyltransferase] S-acetyldihydrolipoyllysine + Thiamin diphosphate (R03270, EC 1.2.4.1). Catalysed by pyruvate dehydrogenase E1 component: aceE_1, aceE_2.
Step 3: [Dihydrolipoyllysine-residue acetyltransferase] S-acetyldihydrolipoyllysine <=> Acetyl-CoA + Enzyme N6-(dihydrolipoyl)lysine. Acetyl-CoA + Enzyme N6-(dihydrolipoyl)lysine <=> CoA + [Dihydrolipoyllysine-residue acetyltransferase] S-acetyldihydrolipoyllysine (R02569, EC 2.3.1.12). Catalysed by pyruvate dehydrogenase E2 component (dihydrolipoyllysine-residue acetyltransferase): acoC (PFL_2172), aceF (PFL_0508).
- Alternative to steps 1-3: Pyruvate => Acetyl-CoA. Pyruvate + CoA + NAD+ <=> Acetyl-CoA + CO2 + NADH + H+ (R00209, EC 1.2.1.104). Catalysed by pyruvate dehydrogenase E1 component: aceE_1, aceE_2; dihydrolipoyl dehydrogenase: bkdC (PFL_2531), lpdA_1 (PFL_1720), lpdA_2 (PFL_0268); pyruvate dehydrogenase E2 component (dihydrolipoyllysine-residue acetyltransferase): acoC, aceF.
Step 4: Enzyme N6-(dihydrolipoyl)lysine <=> Enzyme N6-(lipoyl)lysine. Enzyme N6-(dihydrolipoyl)lysine + NAD+ <=> Enzyme N6-(lipoyl)lysine + NADH + H+ (R07618, EC 1.8.1.4). Catalysed by dihydrolipoyl dehydrogenase: bkdC, lpdA_1, lpdA_2.

C4-dicarboxylic acid cycle, NADP - malic enzyme type (module M00172, partly present):
Step 1: Phosphoenolpyruvate => Oxaloacetate. Orthophosphate + Oxaloacetate <=> H2O + Phosphoenolpyruvate + CO2 (R00345, EC 4.1.1.31). Catalysed by phosphoenolpyruvate carboxylase: ppc (PFL_1147).
Step 2: Oxaloacetate <=> (S)-Malate. Reaction R00343. No gene is listed for this step.
Step 3: (S)-Malate <=> Pyruvate + CO2. (S)-Malate + NADP+ <=> Pyruvate + CO2 + NADPH + H+ (R00216, EC 1.1.1.40). Catalysed by malate dehydrogenase (oxaloacetate-decarboxylating)(NADP+): tme (PFL_0443).
Step 4: Pyruvate <=> Phosphoenolpyruvate. Reaction R00206. No gene is listed for this step.

Further reactions:
- Acetyl-CoA <=> Acetyl phosphate. Acetyl-CoA + Orthophosphate <=> CoA + Acetyl phosphate (R00230, EC 2.3.1.8). Catalysed by phosphate acetyltransferase: pta (PFL_0938).
- Pyruvate <=> Phosphoenolpyruvate. ATP + Pyruvate + H2O <=> AMP + Phosphoenolpyruvate + Orthophosphate (R00199, EC 2.7.9.2). Catalysed by pyruvate, water dikinase: ppsA (PFL_1869).
- Phosphoenolpyruvate => Pyruvate. ATP + Pyruvate <=> ADP + Phosphoenolpyruvate (R00200, EC 2.7.1.40). Catalysed by pyruvate kinase: pyk_2 (PFL_4797), pyk_1 (PFL_1697).
- Acetate <=> Acetyl adenylate. ATP + Acetate <=> Diphosphate + Acetyl adenylate (R00316, EC 6.2.1.1). Catalysed by acetyl-CoA synthetase: PFL_3068, acsA_1 (PFL_4522), acsA_2 (PFL_5281).
- Acetyl adenylate <=> Acetyl-CoA. Acetyl adenylate + CoA <=> AMP + Acetyl-CoA (R00236, EC 6.2.1.1). Catalysed by acetyl-CoA synthetase: PFL_3068, acsA_1, acsA_2.
- Acetyl-CoA => Acetoacetyl-CoA. 2 Acetyl-CoA <=> CoA + Acetoacetyl-CoA (R00238, EC 2.3.1.16, 2.3.1.9). Catalysed by acetyl-CoA C-acetyltransferase: PFL_5283, PFL_3066, PFL_2321, PFL_1478, PFL_1835, PFL_0706, PFL_2942, PFL_3644.
- Acetyl-CoA => (S)-Malate. (S)-Malate + CoA <=> Acetyl-CoA + H2O + Glyoxylate (R00472, EC 2.3.3.9). Catalysed by malate synthase: glcB (PFL_5700).
- Pyruvate => Oxaloacetate. ATP + Pyruvate + HCO3- <=> ADP + Orthophosphate + Oxaloacetate (R00344, EC 6.4.1.1). Catalysed by pyruvate carboxylase subunit A: accC_1 (PFL_6158); pyruvate carboxylase subunit B: oadA (PFL_6157).
- Oxaloacetate => Pyruvate. Oxaloacetate <=> Pyruvate + CO2 (R00217, EC 4.1.1.112). Catalysed by oxaloacetate decarboxylase: PFL_2455.
- Pyruvate => Acetate. Pyruvate + Ubiquinone + H2O <=> Acetate + Ubiquinol + CO2 (R03145, EC 1.2.5.1). Catalysed by pyruvate dehydrogenase (quinone): poxB (PFL_3603).
- Acetate <=> Acetyl-CoA. Succinyl-CoA + Acetate <=> Acetyl-CoA + Succinate (R10343, EC 2.8.3.18). Catalysed by succinyl-CoA:acetate CoA-transferase: PFL_0112.
- Acetyl-CoA => Malonyl-CoA. ATP + Acetyl-CoA + HCO3- <=> ADP + Orthophosphate + Malonyl-CoA (R00742, EC 6.4.1.2). Catalysed by acetyl-CoA carboxylase, biotin carboxylase subunit: accC_2 (PFL_0671), PFL_4549; acetyl-CoA carboxylase carboxyl transferase subunit alpha: accA (PFL_1192); acetyl-CoA carboxylase carboxyl transferase subunit beta: accD (PFL_2073); acetyl-CoA carboxylase biotin carboxyl carrier protein: accB (PFL_0672), PFL_4550.
- Acetyl-CoA => alpha-Isopropylmalate. alpha-Isopropylmalate + CoA <=> Acetyl-CoA + 3-Methyl-2-oxobutanoic acid + H2O (R01213, EC 2.3.3.13). Catalysed by 2-isopropylmalate synthase: leuA (PFL_4946), PFL_4123.
- (R)-Lactate => Pyruvate. (R)-Lactate + 2 Ferricytochrome c <=> Pyruvate + 2 Ferrocytochrome c + 2 H+ (R00197, EC 1.1.2.4). Catalysed by D-lactate dehydrogenase (cytochrome): PFL_3836.
- (R)-Lactate => Pyruvate. (R)-Lactate + Acceptor <=> Pyruvate + Reduced acceptor (R00297, EC 1.1.99.6). Catalysed by D-lactate dehydrogenase: PFL_0813.
- (R)-Lactate <=> Pyruvate. (R)-Lactate + NAD+ <=> Pyruvate + NADH + H+ (R00704, EC 1.1.1.28). Catalysed by D-lactate dehydrogenase: ldhA (PFL_4452).
- Oxaloacetate <=> Phosphoenolpyruvate. ATP + Oxaloacetate <=> ADP + Phosphoenolpyruvate + CO2 (R00341, EC 4.1.1.49). Catalysed by phosphoenolpyruvate carboxykinase (ATP): pckA (PFL_0284).
- Phosphoenolpyruvate => Pyruvate. Nucleoside triphosphate + Pyruvate <=> NDP + Phosphoenolpyruvate (R02320, EC 2.7.1.40). Catalysed by pyruvate kinase: pyk_2, pyk_1.
- (S)-Malate <=> Fumarate. (S)-Malate <=> Fumarate + H2O (R01082, EC 4.2.1.2). Catalysed by fumarate hydratase, class I: PFL_4801; fumarate hydratase, class II: fumC_1 (PFL_0907), fumC_2 (PFL_2140), fumC_3 (PFL_4328).
- (S)-Malate <=> Oxaloacetate. (S)-Malate + FAD <=> Oxaloacetate + FADH2 (R01257, EC 1.1.5.4). Catalysed by malate dehydrogenase (quinone): mqo_2 (PFL_5134), mqo_1 (PFL_2427).
- Ethanol <=> Acetaldehyde. Ethanol + NADP+ <=> Acetaldehyde + NADPH + H+ (R00746, EC 1.1.1.2). Catalysed by alcohol dehydrogenase (NADP+): PFL_2420, PFL_1816.
- Acetaldehyde <=> Acetate. Acetaldehyde + NAD+ + H2O <=> Acetate + NADH + H+ (R00710, EC 1.2.1.3). Catalysed by aldehyde dehydrogenase (NAD+): xylC (PFL_3475), PFL_3648.
- Acetaldehyde <=> Acetate. Acetaldehyde + NADP+ + H2O <=> Acetate + NADPH + H+ (R00711, EC 1.2.1.-). Catalysed by aldehyde dehydrogenase: pedI (PFL_2222), PFL_5469.
- Ethanol <=> Acetaldehyde. Ethanol + NAD+ <=> Acetaldehyde + NADH + H+ (R00754, EC 1.1.1.1). Catalysed by S-(hydroxymethyl)glutathione dehydrogenase / alcohol dehydrogenase: PFL_1200; alcohol dehydrogenase: adhB (PFL_1399).
- (R)-S-Lactoylglutathione => (R)-Lactate. (R)-S-Lactoylglutathione + H2O <=> Glutathione + (R)-Lactate (R01736, EC 3.1.2.6). Catalysed by hydroxyacylglutathione hydrolase: gloB (PFL_3299), PFL_5091.
- (R)-S-Lactoylglutathione <=> Methylglyoxal. (R)-S-Lactoylglutathione <=> Glutathione + Methylglyoxal (R02530, EC 4.4.1.5). Catalysed by lactoylglutathione lyase: gloA (PFL_3393), PFL_3417.
- Ethanol <=> Acetaldehyde. Ethanol + 2 Ferricytochrome c <=> 2 Ferrocytochrome c + Acetaldehyde + 2 H+ (R05198, EC 1.1.2.8). Catalysed by alcohol dehydrogenase (cytochrome c): pedE (PFL_2216), pedH (PFL_2221).
- Ethanol => Acetaldehyde. Ethanol + Ubiquinone <=> Acetaldehyde + Ubiquinol (R09479, EC 1.1.5.5). Catalysed by alcohol dehydrogenase (quinone), cytochrome c subunit: PFL_0055.

Other genes on the map:
- ghrB2 (PFL_1001): glyoxylate/hydroxypyruvate reductase B [K00090; EC 1.1.1.79, 1.1.1.81, 1.1.1.215]

Modules complete in this genome:
- Pyruvate oxidation, pyruvate => acetyl-CoA (M00307)
